MapMan bin: Secondary metabolism > terpenoids > isoprenyl diphosphate biosynthesis > isoprenyl diphosphate synthase (IDS)
Species: Populus trichocarpa
Database: MapMan bin assignment (PLAZA 5.0)
Identifier: 9.1.3.3
Parent bin: Secondary metabolism > terpenoids > isoprenyl diphosphate biosynthesis

Genes assigned to this bin (7):
- LOC7493542 (geranylgeranyl pyrophosphate synthase, chloroplastic)
- LOC7478007 (geranylgeranyl pyrophosphate synthase, chloroplastic)
- LOC18099390 (geranylgeranyl pyrophosphate synthase, chloroplastic)
- LOC18099318 (geranylgeranyl pyrophosphate synthase, chloroplastic)
- LOC7474978 (heterodimeric geranylgeranyl pyrophosphate synthase small subunit, chloroplastic)
- LOC127905189 (heterodimeric geranylgeranyl pyrophosphate synthase small subunit, chloroplastic-like)
- LOC18099391 (geranylgeranyl pyrophosphate synthase, chloroplastic)
